Pathway: Valine, leucine and isoleucine degradation - Synechocystis sp. PCC 6803
KEGG pathway syn00280
Organism: Synechocystis sp. PCC 6803 (Prokaryotes > Bacteria > Cyanobacteriota > Synechocystis)
Genes are placed on KEGG's reference pathway by orthology. The organism may not use every step.
Class: Metabolism > Amino acid metabolism

[Reactions]
  L-Leucine <=> 4-Methyl-2-oxopentanoate. L-Leucine + 2-Oxoglutarate <=> 4-Methyl-2-oxopentanoate + L-Glutamate (R01090, EC 2.6.1.42). Catalysed by branched-chain amino acid aminotransferase: ilvE (slr0032).
  Enzyme N6-(dihydrolipoyl)lysine => Enzyme N6-(lipoyl)lysine. Enzyme N6-(dihydrolipoyl)lysine + NAD+ <=> Enzyme N6-(lipoyl)lysine + NADH + H+ (R07618, EC 1.8.1.4). Catalysed by dihydrolipoyl dehydrogenase: phdD (slr1096).
  Acetyl-CoA <=> Acetoacetyl-CoA. 2 Acetyl-CoA <=> CoA + Acetoacetyl-CoA (R00238, EC 2.3.1.9). Catalysed by acetyl-CoA C-acetyltransferase: thl (slr1993).
  (S)-Methylmalonate semialdehyde => Methylmalonate. (S)-Methylmalonate semialdehyde + NAD+ + H2O <=> Methylmalonate + NADH + H+ (R03869, EC 1.2.1.3). Catalysed by aldehyde dehydrogenase (NAD+): slr0091.
  L-Valine <=> 3-Methyl-2-oxobutanoic acid. L-Valine + 2-Oxoglutarate <=> 3-Methyl-2-oxobutanoic acid + L-Glutamate (R01214, EC 2.6.1.42). Catalysed by branched-chain amino acid aminotransferase: ilvE.
  L-Isoleucine <=> (S)-3-Methyl-2-oxopentanoic acid. L-Isoleucine + 2-Oxoglutarate <=> (S)-3-Methyl-2-oxopentanoic acid + L-Glutamate (R02199, EC 2.6.1.42). Catalysed by branched-chain amino acid aminotransferase: ilvE.
